A KEGG organism pathway
Organism: Pseudoalteromonas tetraodonis (Prokaryotes > Bacteria > other Gammaproteobacteria > Pseudoalteromonas)
Genes are placed on KEGG's reference pathway by orthology. The organism may not use every step.

[Reaction sequence 1 (genes listed for only part of it)]
Step 1: Triacylglycerol => 1,2-Diacyl-sn-glycerol. Triacylglycerol + H2O <=> 1,2-Diacyl-sn-glycerol + Fatty acid (R02250, EC 3.1.1.3). Catalysed by triacylglycerol lipase: PTET_a0994, PTET_b0308.
Step 2: 1,2-Diacyl-sn-glycerol => 1-Acylglycerol. 1,2-Diacyl-sn-glycerol + H2O <=> 1-Acylglycerol + Fatty acid (R02687, EC 3.1.1.3). Catalysed by triacylglycerol lipase: PTET_a0994, PTET_b0308.
Step 3: 1-Acylglycerol => Glycerol. Reaction R01351. No gene is listed for this step.

[Further reactions]
* sn-Glycerol 3-phosphate => 1-Acyl-sn-glycerol 3-phosphate. sn-Glycerol 3-phosphate + Acyl-CoA <=> 1-Acyl-sn-glycerol 3-phosphate + CoA (R00851, EC 2.3.1.15). Catalysed by glycerol-3-phosphate O-acyltransferase: plsB (PTET_a0161).
* 1-Acyl-sn-glycerol 3-phosphate => Phosphatidate. Phosphatidate + CoA <=> 1-Acyl-sn-glycerol 3-phosphate + Acyl-CoA (R02241, EC 2.3.1.51). Catalysed by 1-acyl-sn-glycerol-3-phosphate acyltransferase: plsC (PTET_a2928).
* Glycerol => sn-Glycerol 3-phosphate. ATP + Glycerol <=> ADP + sn-Glycerol 3-phosphate (R00847, EC 2.7.1.30). Catalysed by glycerol kinase: glpK (PTET_a0218).
* Acyl phosphate + sn-Glycerol 3-phosphate => 1-Acyl-sn-glycerol 3-phosphate. Acyl phosphate + sn-Glycerol 3-phosphate <=> 1-Acyl-sn-glycerol 3-phosphate + Orthophosphate (R12241, EC 2.3.1.275). Catalysed by acyl phosphate:glycerol-3-phosphate acyltransferase: plsY (PTET_a0882).
* 1,2-Diacyl-sn-glycerol => Phosphatidate. ATP + 1,2-Diacyl-sn-glycerol <=> ADP + Phosphatidate (R02240, EC 2.7.1.107). Catalysed by diacylglycerol kinase (ATP): dgkA (PTET_a0262).
* D-Glycerate => 3-Phospho-D-glycerate. ATP + D-Glycerate <=> ADP + 3-Phospho-D-glycerate (R01514, EC 2.7.1.31). Catalysed by D-glycerate 3-kinase: PTET_b0580.
* Glycerol <=> D-Glyceraldehyde. Glycerol + NADP+ <=> D-Glyceraldehyde + NADPH + H+ (R01041, EC 1.1.1.2). Catalysed by alcohol dehydrogenase (NADP+): yahK (PTET_a1051).
* Acyl-[acyl-carrier protein] => Acyl phosphate. Acyl-[acyl-carrier protein] + Orthophosphate <=> Acyl phosphate + Acyl-carrier protein (R12240, EC 2.3.1.274). Catalysed by phosphate acyltransferase: plsX (PTET_a1442).

This pathway is Glycerolipid metabolism - Pseudoalteromonas tetraodonis.
KEGG pathway ptd00561
Class: Metabolism > Lipid metabolism
